IMP biosynthesis via de novo pathway in Marine Group I thaumarchaeote SCGC AAA799-E16

Class: Purine metabolism. Proteins placed by automatic annotation (unreviewed entries).

Sub-pathway: 5-amino-1-(5-phospho-D-ribosyl)imidazole-4-carboxamide from 5-amino-1-(5-phospho-D-ribosyl)imidazole-4-carboxylate
Step 1 of 2: phosphoribosylaminoimidazolesuccinocarboxamide synthase (EC 6.3.2.6). Genes: purC (AAA799E16_01566, A0A081S482)
  5-amino-1-(5-phospho-D-ribosyl)imidazole-4-carboxylate + L-aspartate + ATP = (2S)-2-[5-amino-1-(5-phospho-beta-D-ribosyl)imidazole-4-carboxamido]succinate + ADP + phosphate + 2 H(+) [RHEA:22628]
Step 2 of 2: adenylosuccinate lyase (EC 4.3.2.2). Genes: purB (AAA799E16_01539, A0A081S4F0)
  N(6)-(1,2-dicarboxyethyl)-AMP = fumarate + AMP [RHEA:16853]
  (2S)-2-[5-amino-1-(5-phospho-beta-D-ribosyl)imidazole-4-carboxamido]succinate = 5-amino-1-(5-phospho-beta-D-ribosyl)imidazole-4-carboxamide + fumarate [RHEA:23920]

Sub-pathway: N(1)-(5-phospho-D-ribosyl)glycinamide from 5-phospho-alpha-D-ribose 1-diphosphate
Step 1 of 2: amidophosphoribosyltransferase (EC 2.4.2.14). Genes: purF (AAA799E16_01831, A0A081S3L1)
  5-phospho-beta-D-ribosylamine + L-glutamate + diphosphate = 5-phospho-alpha-D-ribose 1-diphosphate + L-glutamine + H2O [RHEA:14905]
Step 2 of 2: phosphoribosylamine--glycine ligase (EC 6.3.4.13). Genes: purD (AAA799E16_00579, A0A081S6W4)
  5-phospho-beta-D-ribosylamine + glycine + ATP = N(1)-(5-phospho-beta-D-ribosyl)glycinamide + ADP + phosphate + H(+) [RHEA:17453]

Sub-pathway: N(2)-formyl-N(1)-(5-phospho-D-ribosyl)glycinamide from N(1)-(5-phospho-D-ribosyl)glycinamide (10-formyl THF route)
Step 1 of 1: phosphoribosylglycinamide formyltransferase 1 (EC 2.1.2.2). Genes: purN (AAA799E16_00574, A0A081S6V9)
  N(1)-(5-phospho-beta-D-ribosyl)glycinamide + (6R)-10-formyltetrahydrofolate = N(2)-formyl-N(1)-(5-phospho-beta-D-ribosyl)glycinamide + (6S)-5,6,7,8-tetrahydrofolate + H(+) [RHEA:15053]

Sub-pathway: 5-amino-1-(5-phospho-D-ribosyl)imidazole from N(2)-formyl-N(1)-(5-phospho-D-ribosyl)glycinamide
Step 1 of 2: phosphoribosylformylglycinamidine synthase (EC 6.3.5.3). Genes: purL (AAA799E16_01830, A0A081S3L0), purS (AAA799E16_01784, A0A081S3R4)
  N(2)-formyl-N(1)-(5-phospho-beta-D-ribosyl)glycinamide + L-glutamine + ATP + H2O = 2-formamido-N(1)-(5-O-phospho-beta-D-ribosyl)acetamidine + L-glutamate + ADP + phosphate + H(+) [RHEA:17129]
Step 2 of 2: phosphoribosylformylglycinamidine cyclo-ligase (EC 6.3.3.1). Genes: purM (AAA799E16_01327, A0A081S4X2)
  2-formamido-N(1)-(5-O-phospho-beta-D-ribosyl)acetamidine + ATP = 5-amino-1-(5-phospho-beta-D-ribosyl)imidazole + ADP + phosphate + H(+) [RHEA:23032]
